Sulfur Metabolism (Propanesulfonate) (SMP0424248)

Organism: Helicobacter canadensis MIT 98-5491
Category: Metabolite Pathway / Metabolic
Propagated by homology from SMP0000941

Summary
The sulfur metabolism pathway starts in three possible ways. The first is the uptake of sulfate through an active transport reaction via a sulfate transport system containing an ATP-binding protein which hydrolyses ATP. Sulfate is converted by the sulfate adenylyltransferase enzymatic complex to adenosine phosphosulfate through the addition of adenine from a molecule of ATP, along with one phosphate group. Adenosine phosphosulfate is further converted to phoaphoadenosine phosphosulfate through an ATP hydrolysis and dehydrogenation reaction by the adenylyl-sulfate kinase. Phoaphoadenosine phosphosulfate is finally dehydrogenated and converted to sulfite by phosphoadenosine phosphosulfate reductase. This reaction requires magnesium, and adenosine 3',5'-diphosphate is the bi-product. A thioredoxin is also oxidized. Sulfite can also be produced from the dehydrogenation of cyanide along with the conversion of thiosulfate to thiocyanate by the thiosulfate sulfurtransferase enzymatic complex. Sulfite next undergoes a series of reactions that lead to the production of pyruvic acid, which is a precursor for pathways such as gluconeogenesis. The first reaction in this series is the conversion of sulfite to hydrogen sulfide through hygrogenation and the deoxygenation of sulfite to form a water molecule. The reaction is catalyzed by the sulfite reductase [NADPH] flavoprotein alpha and beta components. Siroheme, 4Fe-4S, flavin mononucleotide, and FAD function as cofactors or prosthetic groups. Hydrogen sulfide next undergoes dehydrogenation in a reversible reaction to form L-Cysteine and acetic acid, via the cysteine synthase complex and the coenzyme pyridoxal 5'-phosphate. L-Cysteine is dehydrogenated and converted to 2-aminoacrylic acid (a bronsted acid) and hydrogen sulfide(which may be reused) by a larger enzymatic complex composed of cysteine synthase A/B, protein malY, cystathionine-β-lyase, and tryptophanase, along with the coenzyme pyridoxal 5'-phosphate. 2-aminoacrylic acid isomerizes to 2-iminopropanoate, which along with a water molecule and a hydrogen ion is lastly converted to pyruvic acid and ammonium in a spontaneous fashion. The second possible initial starting point for sulfur metabolism is the import of taurine(an alternate sulfur source) into the cytoplasm via the taurine ABC transporter complex. Taurine, oxoglutaric acid, and oxygen are converted to sulfite by the alpha-ketoglutarate-dependent taurine dioxygenase. Carbon dioxide, succinic acid, and aminoacetaldehyde are bi-products of this reaction. Sulfite next enters pyruvic acid synthesis as already described. The third variant of sulfur metabolism starts with the import of an alkyl sulfate, in this case 1-butanesulfonate, into the cytoplasm via an aliphatic sulfonate ABC transporter complex which hydrolyses ATP. 1-butanesulfonate is dehydrogenated and along with oxygen is converted to sulfite and betaine aldehyde by the FMNH2-dependent alkanesulfonate monooxygenase enzyme. Water and flavin mononucleotide(which is used in a subsequent reaction as a prosthetic group) are also produced. Sulfite is next converted to pyruvic acid by the process already described.

Reactions among these elements
1. 2-Aminoacrylic acid => 2-iminopropanoate
2. 2-iminopropanoate + Water + Hydrogen Ion => Ammonium + Pyruvic acid
3. Adenosine triphosphate + Hydrogen Ion + Sulfate => Adenosine phosphosulfate + Pyrophosphate; catalyst: sulfate adenylyltransferase, Sulfate adenylyltransferase
4. Adenosine triphosphate + Adenosine phosphosulfate => Adenosine diphosphate + Phosphoadenosine phosphosulfate; catalyst: Adenylyl-sulfate kinase
5. O-Acetylserine + Hydrogen sulfide => Hydrogen Ion + Acetic acid + L-Cysteine; catalyst: cysteine synthase
6. O-Acetylserine => Hydrogen Ion + Acetic acid + L-Cysteine; catalyst: cysteine synthase

Proteins
Methionine--tRNA ligase; Adenylyl-sulfate kinase; Methyltransferase; Histidine kinase; Aminotransferase; Cystathionine gamma-lyase; Cysteine synthase; 3'(2'),5'-bisphosphate nucleotidase cysQ; Pyruvate dehydrogenase

Genes in the diagram
glnQ, glnH, HCAN_0404, HCAN_1341, cysK, modB

Compounds and other labels in the diagram
2-Aminoacrylic acid; 2-iminopropanoate; 3-(N-morpholino)propanesulfonate; Acetic acid; Adenosine 3',5'-diphosphate; Adenosine diphosphate; Adenosine phosphosulfate; Adenosine triphosphate; Aminoacetaldehyde; Ammonium; Carbon dioxide; Cyanide; Flavin Mononucleotide; FMNH2; Hydrogen Ion; Hydrogen sulfide; L-Cysteine; Magnesium; Molybdenum; NADP; NADPH; O-Acetylserine; oxidized thioredoxin ; Oxoglutaric acid; Oxygen; Penicillin; Phosphate; Phosphoadenosine phosphosulfate; Protein; Pyridoxal 5'-phosphate; Pyrophosphate; Pyruvic acid; reduced thioredoxin; Succinic acid; Sulfate; Sulfite; Taurine; Thiocyanate; Thiosulfate; Water; Betaine aldehyde